RNA biosynthesis > RNA polymerase II-dependent transcription > transcription elongation > SPT6-IWS1 transcription elongation complex > component IWS1
Triticum aestivum, MapMan bin assignment (PLAZA 5.0)

Identifier: 15.3.5.4.2
Parent bin: RNA biosynthesis > RNA polymerase II-dependent transcription > transcription elongation > SPT6-IWS1 transcription elongation complex

Genes assigned to this bin (2):
- LOC123068598 (protein IWS1 homolog 1)
- LOC123077124 (protein IWS1 homolog 1)
